Organism: Cardamine hirsuta
Source: MapMan bin assignment (PLAZA 5.0)

Genes assigned to this bin (2):
- CARHR008850
- CARHR079510

MapMan bin: Cellular respiration > glycolysis > cytosolic glycolysis > phosphoglycerate mutase
Identifier: 2.1.1.6
Parent bin: Cellular respiration > glycolysis > cytosolic glycolysis
